Organism: Candidatus Macondimonas diazotrophica. Proteins placed by automatic annotation (unreviewed entries).

Member: diacylglycerol O-acyltransferase (EC 2.3.1.20). Genes: E4680_12580 (A0A4Z0F5E5)
  an acyl-CoA + a 1,2-diacyl-sn-glycerol = a triacyl-sn-glycerol + CoA [RHEA:10868]

Pathway: triacylglycerol biosynthesis (glycerolipid metabolism) in Candidatus Macondimonas diazotrophica.
